# Protein modification > phosphorylation > TKL protein kinase superfamily > protein kinase (RKF3)

Organism: Acer truncatum
Source: MapMan bin assignment (PLAZA 5.0)

Genes assigned to this bin (3):
- Atru.chr13.1549
- Atru.chr5.1320
- Atru.chr6.591

Identifier: 18.4.1.23
Parent bin: Protein modification > phosphorylation > TKL protein kinase superfamily
